Sulfur metabolism in Nasonia vitripennis
Subsystem of Path2Models BMID000000141011, a genome-scale metabolic model of Nasonia vitripennis. It holds 6 reactions and 3 genes.
The model assigns no subsystems; reactions are grouped by the KEGG pathway of their KEGG reaction, so a group may be only a fragment of its pathway. Arrows are two-way because the pipeline did not curate directions.

1. ATP:adenylylsulfate 3'-phosphotransferase (MNXR513_i), EC 2.7.1.25
   H(+) + 3'-phosphoadenosine-5'-phosphosulfate + ADP <=> adenosine 5'-phosphosulfate + ATP  (intracellular)
   Genes: Papss or LOC100121277
   KEGG R00509

2. ATP:sulfate adenylyltransferase (MNXR4764_i), EC 2.7.7.4
   H(+) + ATP + sulfate <=> diphosphate(3-) + adenosine 5'-phosphosulfate  (intracellular)
   Genes: Papss
   KEGG R00529

3. 3'-Phospho-5'-adenylyl sulfate 3'-phosphohydrolase (MNXR966_i), EC 3.1.3.7
   H2O + 3'-phosphoadenosine-5'-phosphosulfate <=> adenosine 5'-phosphosulfate + phosphate  (intracellular)
   Genes: LOC100121277 or Papss
   KEGG R00508

4. ADP:sulfate adenylyltransferase (MNXR4859_i), EC 2.7.7.5
   H(+) + sulfate + ADP <=> adenosine 5'-phosphosulfate + phosphate  (intracellular)
   Genes: Papss
   KEGG R00530

5. Adenylylsulfate sulfohydrolase (MNXR5457_i), EC 3.6.2.1
   H2O + adenosine 5'-phosphosulfate <=> 2 H(+) + AMP + sulfate  (intracellular)
   Genes: Papss
   KEGG R00531

6. Sulfite:oxygen oxidoreductase (MNXR5501_i), EC 1.8.3.1
   H2O + dioxygen + HSO(3)(-) <=> H(+) + hydrogen peroxide + sulfate  (intracellular)
   Genes: shop
   KEGG R00533